# beta-Alanine metabolism - Bacillus amyloliquefaciens XH7
KEGG pathway bxh00410
Organism: Bacillus amyloliquefaciens XH7 (Prokaryotes > Bacteria > Bacilli > Bacillus)
Derived from the reference map by orthology, which does not show that the pathway is active here.
Class: Metabolism > Metabolism of other amino acids

Reactions
3-Oxopropanoate => Acetyl-CoA. 3-Oxopropanoate + CoA + NAD+ <=> Acetyl-CoA + CO2 + NADH + H+ (R00705, EC 1.2.1.18, 1.2.1.27). Catalysed by malonate-semialdehyde dehydrogenase (acetylating) / methylmalonate-semialdehyde dehydrogenase: iolA (BAXH7_04109).
3-Oxopropanoate => Acetyl-CoA. 3-Oxopropanoate + CoA + NADP+ <=> Acetyl-CoA + CO2 + NADPH + H+ (R00706, EC 1.2.1.18). Catalysed by malonate-semialdehyde dehydrogenase (acetylating) / methylmalonate-semialdehyde dehydrogenase: iolA.
beta-Alanine <=> 3-Oxopropanoate. beta-Alanine + 2-Oxoglutarate <=> 3-Oxopropanoate + L-Glutamate (R00908, EC 2.6.1.19). Catalysed by 4-aminobutyrate aminotransferase / (S)-3-amino-2-methylpropionate transaminase / 5-aminovalerate transaminase: gabT (BAXH7_00376).
beta-Alanine => Pantothenate. ATP + (R)-Pantoate + beta-Alanine <=> AMP + Diphosphate + Pantothenate (R02473, EC 6.3.2.1). Catalysed by pantoate--beta-alanine ligase: panC (BAXH7_01204).
L-Aspartate => beta-Alanine. L-Aspartate <=> beta-Alanine + CO2 (R00489, EC 4.1.1.11). Catalysed by aspartate 1-decarboxylase: panD (BAXH7_01205).
3-Aminopropanal => beta-Alanine. 3-Aminopropanal + NAD+ + H2O <=> beta-Alanine + NADH + H+ (R00904, EC 1.2.1.3). Catalysed by aldehyde dehydrogenase (NAD+): dhaS (BAXH7_01527), aldX (BAXH7_04120).
4-Aminobutyraldehyde => 4-Aminobutanoate. 4-Aminobutyraldehyde + NAD+ + H2O <=> 4-Aminobutanoate + NADH + H+ (R02549, EC 1.2.1.3). Catalysed by aldehyde dehydrogenase (NAD+): dhaS, aldX.

Compounds on the reference map, across all species
Acetyl-CoA; L-Aspartate; Malonyl-CoA; beta-Alanine; Propanoyl-CoA; Uracil; L-Histidine; 3-Oxopropanoate; Spermidine; 4-Aminobutanoate; Malonate; Carnosine; 5,6-Dihydrouracil; 4-Aminobutyraldehyde; Spermine; Propynoate; Pantothenate; Propenoyl-CoA; 1,3-Diaminopropane; 3-Hydroxypropanoate; N-Acetyl-beta-alanine; beta-Alanyl-N(pi)-methyl-L-histidine; beta-Alanyl-CoA; 3-Ureidopropionate; D-4'-Phosphopantothenate; Quinolinate; beta-Alanyl-L-arginine; beta-Alanyl-L-lysine; 3-Aminopropanal; 3-Hydroxypropionyl-CoA; beta-Nitropropanoate; 3-Aminopropiononitrile

Related pathways
Fatty acid biosynthesis; Pyrimidine metabolism; Alanine, aspartate and glutamate metabolism; Arginine and proline metabolism; Cyanoamino acid metabolism; Propanoate metabolism; Pantothenate and CoA biosynthesis
